7-cyano-7-deazaguanine biosynthesis in Herminiimonas fonticola

Class: Purine metabolism. Proteins placed by automatic annotation (unreviewed entries).

Member: 6-carboxytetrahydropterin synthase (EC 4.1.2.50). Genes: EV677_2299 (A0A4R6G6U8)
  7,8-dihydroneopterin 3'-triphosphate + H2O = 6-carboxy-5,6,7,8-tetrahydropterin + triphosphate + acetaldehyde + 2 H(+) [RHEA:27966]
Member: 7-carboxy-7-deazaguanine synthase (EC 4.3.99.3). Genes: queE (EV677_2298, A0A4R6G6X0)
  6-carboxy-5,6,7,8-tetrahydropterin + H(+) = 7-carboxy-7-carbaguanine + NH4(+) [RHEA:27974]
Member: 7-cyano-7-deazaguanine synthase (EC 6.3.4.20). Genes: queC (EV677_0650, A0A4R6GGN5)
  7-carboxy-7-carbaguanine + NH4(+) + 2 ATP = 7-cyano-7-carbaguanine + 2 AMP + 2 diphosphate + 2 H(+) [RHEA:27982]
